A KEGG organism pathway
Organism: Phenylobacterium montanum (Prokaryotes > Bacteria > Alphaproteobacteria > Phenylobacterium)
The steps and any description are KEGG's general ones. This genome's genes are matched to them by orthology.

## Reaction sequence 1 (genes listed for only part of it)
(1) p-Xylene => 4-Methylbenzyl alcohol. Reaction R05288. No gene is listed for this step.
(2) 4-Methylbenzyl alcohol => p-Tolualdehyde. 4-Methylbenzyl alcohol + NAD+ <=> p-Tolualdehyde + NADH + H+ (R05282, EC 1.1.1.90). Catalysed by aryl-alcohol dehydrogenase: KCG34_07270.
(3) p-Tolualdehyde => Toluate. p-Tolualdehyde + NADP+ + H2O <=> Toluate + NADPH + H+ (R05289, EC 1.2.1.28). Catalysed by benzaldehyde dehydrogenase (NAD): KCG34_10290, KCG34_10510.
(4) New starting compound: o-Xylene => 2-Methylbenzyl alcohol. Reaction R05442. No gene is listed for this step.
(5) 2-Methylbenzyl alcohol => 2-Methylbenzaldehyde. 2-Methylbenzyl alcohol + NAD+ <=> 2-Methylbenzaldehyde + NADH + H+ (R05348, EC 1.1.1.90). Catalysed by aryl-alcohol dehydrogenase: KCG34_07270.
(6) 2-Methylbenzaldehyde => o-Toluate. 2-Methylbenzaldehyde + NADP+ + H2O <=> o-Toluate + NADPH + H+ (R05663, EC 1.2.1.28). Catalysed by benzaldehyde dehydrogenase (NAD): KCG34_10290, KCG34_10510.
(7) New starting compound: m-Xylene => 3-Methylbenzyl alcohol. Reaction R05443. No gene is listed for this step.
(8) 3-Methylbenzyl alcohol => 3-Methylbenzaldehyde. 3-Methylbenzyl alcohol + NAD+ <=> 3-Methylbenzaldehyde + NADH + H+ (R05347, EC 1.1.1.90). Catalysed by aryl-alcohol dehydrogenase: KCG34_07270.
(9) 3-Methylbenzaldehyde => m-Methylbenzoate. 3-Methylbenzaldehyde + NADP+ + H2O <=> m-Methylbenzoate + NADPH + H+ (R05664, EC 1.2.1.28). Catalysed by benzaldehyde dehydrogenase (NAD): KCG34_10290, KCG34_10510.

## Further reactions
  2-Hydroxy-2,4-pentadienoate => 4-Hydroxy-2-oxopentanoate. 2-Hydroxy-2,4-pentadienoate + H2O <=> 4-Hydroxy-2-oxopentanoate (R02601, EC 4.2.1.80). Catalysed by 2-keto-4-pentenoate hydratase: KCG34_11040.
  4-Hydroxy-2-oxopentanoate => Pyruvate + Acetaldehyde. Acetaldehyde + Pyruvate <=> 4-Hydroxy-2-oxopentanoate (R00750, EC 4.1.3.39). Catalysed by 4-hydroxy 2-oxovalerate aldolase: dmpG (KCG34_11030).
  Acetaldehyde <=> Acetyl-CoA. Acetaldehyde + CoA + NAD+ <=> Acetyl-CoA + NADH + H+ (R00228, EC 1.2.1.10). Catalysed by acetaldehyde dehydrogenase: KCG34_11035.

The pathway described above: Xylene degradation - Phenylobacterium montanum
KEGG pathway caul00622
Class: Metabolism > Xenobiotics biodegradation and metabolism
